Tetrahydrofolate biosynthesis in Corynebacterium terpenotabidum Y-11

Class: Cofactor biosynthesis. Proteins placed by automatic annotation (unreviewed entries).

Sub-pathway: 2-amino-4-hydroxy-6-hydroxymethyl-7,8-dihydropteridine diphosphate from 7,8-dihydroneopterin triphosphate
Step 3 of 4: dihydroneopterin aldolase (EC 4.1.2.25); 7,8-dihydroneopterin oxygenase (EC 1.13.11.81). Genes: A606_01960 (S4XA94)
  7,8-dihydroneopterin = 6-hydroxymethyl-7,8-dihydropterin + glycolaldehyde [RHEA:10540]
  7,8-dihydroneopterin + O2 = 7,8-dihydroxanthopterin + glycolaldehyde + formate + H(+) [RHEA:45332]
Step 4 of 4: 2-amino-4-hydroxy-6-hydroxymethyldihydropteridine diphosphokinase (EC 2.7.6.3). Genes: A606_01965 (S4XHC5)
  6-hydroxymethyl-7,8-dihydropterin + ATP = (7,8-dihydropterin-6-yl)methyl diphosphate + AMP + H(+) [RHEA:11412]

Sub-pathway: 7,8-dihydrofolate from 2-amino-4-hydroxy-6-hydroxymethyl-7,8-dihydropteridine diphosphate and 4-aminobenzoate
Step 1 of 2: dihydropteroate synthase (EC 2.5.1.15). Genes: A606_01955 (S4XBT8)
  (7,8-dihydropterin-6-yl)methyl diphosphate + 4-aminobenzoate = 7,8-dihydropteroate + diphosphate [RHEA:19949]

Not placed at a step:
Other members. Genes: A606_02890 (S4XCA9)
